Transport, Outer Membrane Porin in Flavobacterium johnsoniae UW101 UW101 ATCC 17061
Subsystem of EMBL GEMs Flavobacterium johnsoniae UW101 UW101 ATCC 17061, a genome-scale metabolic model of Flavobacterium johnsoniae UW101 UW101 ATCC 17061. It holds 87 reactions and 6 genes.
The model file names no subsystems; reactions are grouped by the subsystem or pathway that their identifiers have in BiGG, VMH, KEGG or MetaCyc, so a group may be only a fragment of its pathway.

- 5-Dehydro-D-gluconate [extracellular space] <=> 5-Dehydro-D-gluconate [periplasm]. 5-Dehydro-D-gluconate transport via diffusion (extracellular to periplasm), no gene assigned.
- Acetate [extracellular space] <=> Acetate [periplasm]. Acetate transport via diffusion (extracellular to periplasm), encoded by FJOH_RS03655 or FJOH_RS04340.
- Agmatine [extracellular space] <=> Agmatine [periplasm]. Agmatine transport via diffusion (extracellular to periplasm), no gene assigned.
- L-Asparagine [extracellular space] <=> L-Asparagine [periplasm]. L-asparagine transport via diffusion (extracellular to periplasm), no gene assigned.
- Arsenite [extracellular space] <=> Arsenite [periplasm]. Arsenite transport via diffusion (extracellular to periplasm), no gene assigned.
- Butyrate (n-C4:0) [extracellular space] <=> Butyrate (n-C4:0) [periplasm]. Butyrate transport via diffusion (extracellular to periplasm), encoded by FJOH_RS03655 or FJOH_RS04340.
- Calcium [extracellular space] <=> Calcium [periplasm]. Calcium (Ca+2) transport via diffusion (extracellular to periplasm) (EC 3.6.3.8), encoded by FJOH_RS03655 or FJOH_RS04340.
- Cadmium [extracellular space] <=> Cadmium [periplasm]. Cadmium (Cd+2) transport via diffusion (extracellular to periplasm), encoded by FJOH_RS03655 or FJOH_RS04340.
- Cellobiose [extracellular space] <=> Cellobiose [periplasm]. Cellobiose transport transport via diffusion extracellular to periplasm, encoded by FJOH_RS06065.
- Cellobiose [periplasm] => Cellobiose [cytosol]. Cellobiose transport via permease, no gene assigned.
- Chloride [extracellular space] <=> Chloride [periplasm]. Chloride (Cl-1) transport via diffusion (extracellular to periplasm), encoded by FJOH_RS03655 or FJOH_RS04340.
- CO2 [extracellular space] <=> CO2 [periplasm]. CO2 transport via diffusion (extracellular to periplasm), encoded by FJOH_RS03655 or FJOH_RS04340.
- Co2+ [extracellular space] <=> Co2+ [periplasm]. Cobalt (Co+2) transport via diffusion (extracellular to periplasm), encoded by FJOH_RS03655 or FJOH_RS04340.
- Cu2+ [extracellular space] <=> Cu2+ [periplasm]. Copper (Cu+2) transport via diffusion (extracellular to periplasm), encoded by FJOH_RS03655 or FJOH_RS04340.
- Cu+ [extracellular space] <=> Cu+ [periplasm]. Copper (Cu+1) transport via diffusion (extracellular to periplasm), encoded by FJOH_RS03655 or FJOH_RS04340.
- Cytidine [extracellular space] <=> Cytidine [periplasm]. Cytidine transport via diffusion (extracellular to periplasm), no gene assigned.
- D-Alanine [extracellular space] <=> D-Alanine [periplasm]. D-Alanine transport via diffusion (extracellular to periplasm), no gene assigned.
- D Arabinose [extracellular space] <=> D Arabinose [periplasm]. D-arabinose transport via diffusion (extracellular to periplasm), encoded by FJOH_RS06065.
- Decanoate (n-C10:0) [extracellular space] <=> Decanoate (n-C10:0) [periplasm]. Decanoate transport via diffusion (extracellular to periplasm), no gene assigned.
- Deoxyguanosine [extracellular space] <=> Deoxyguanosine [periplasm]. Deoxyguanosine transport via diffusion (extracellular to periplasm), no gene assigned.
- Deoxyinosine [extracellular space] <=> Deoxyinosine [periplasm]. Deoxyinosine transport via diffusion (extracellular to periplasm), no gene assigned.
- Ethanol [extracellular space] <=> Ethanol [periplasm]. Ethanol transport via diffusion (extracellular to periplasm), encoded by FJOH_RS03655 or FJOH_RS04340.
- Fe2+ [extracellular space] <=> Fe2+ [periplasm]. Iron (II) transport via diffusion (extracellular to periplasm), encoded by FJOH_RS03655 or FJOH_RS04340.
- Fe3+ [extracellular space] <=> Fe3+ [periplasm]. Iron (III) transport via diffusion (extracellular to periplasm), encoded by FJOH_RS03655 or FJOH_RS04340.
- Formate [extracellular space] <=> Formate [periplasm]. Formate transport via diffusion (extracellular to periplasm), encoded by FJOH_RS03655 or FJOH_RS04340.
- D-Fructose [extracellular space] <=> D-Fructose [periplasm]. D-fructose transport via diffusion (extracellular to periplasm), no gene assigned.
- D-Fructuronate [extracellular space] <=> D-Fructuronate [periplasm]. D-fructuronate transport via diffusion (extracellular), no gene assigned.
- L-Fucose [extracellular space] <=> L-Fucose [periplasm]. L-fucose transport via diffusion (extracellular to periplasm), no gene assigned.
- Fumarate [extracellular space] <=> Fumarate [periplasm]. Fumarate transport via diffusion (extracellular to periplasm), no gene assigned.
- D-Glucose 1-phosphate [extracellular space] <=> D-Glucose 1-phosphate [periplasm]. D-glucose 1-phosphate transport via diffusion, no gene assigned.
- Alpha-D-Galactose 1-phosphate [extracellular space] <=> Alpha-D-Galactose 1-phosphate [periplasm]. D-galactose 1-phosphate transport via diffusion (extracellular to periplasm), no gene assigned.
- L-Galactonate [extracellular space] <=> L-Galactonate [periplasm]. L-galactonate transport via diffusion (extracellular to periplasm), no gene assigned.
- D-Galacturonate [extracellular space] <=> D-Galacturonate [periplasm]. D-galacturonate transport via diffusion (extracellular to periplasm), encoded by FJOH_RS03655 or FJOH_RS04340.
- D-Glucuronate [extracellular space] <=> D-Glucuronate [periplasm]. D-glucuronat transport via diffusion (extracellular to periplasm), encoded by FJOH_RS03655 or FJOH_RS04340.
- L-Glutamine [extracellular space] <=> L-Glutamine [periplasm]. L-glutamine transport via diffusion (extracellular to periplasm), no gene assigned.
- Glycerol [extracellular space] <=> Glycerol [periplasm]. Glycerol transport via diffusion (extracellular to periplasm), encoded by FJOH_RS03655 or FJOH_RS04340.
- Guanosine [extracellular space] <=> Guanosine [periplasm]. Guanosine transport via diffusion (extracellular to periplasm), no gene assigned.
- Reduced glutathione [extracellular space] <=> Reduced glutathione [periplasm]. Glutathione transport via diffusion (extracellular to periplasm), no gene assigned.
- H2O [extracellular space] <=> H2O [periplasm]. H2O transport via diffusion (extracellular to periplasm), encoded by FJOH_RS03655 or FJOH_RS04340 or FJOH_RS08540 or FJOH_RS17675 (can also be spontaneous).
- Hydrogen sulfide [extracellular space] <=> Hydrogen sulfide [periplasm]. H2s transport via diffusion (extracellular to periplasm), no gene assigned.
- H2 [extracellular space] <=> H2 [periplasm]. Hydrogen transport via diffusion (extracellular to periplasm), encoded by FJOH_RS03655 or FJOH_RS04340.
- L-Histidine [extracellular space] <=> L-Histidine [periplasm]. L-histidine transport via diffusion (extracellular to periplasm), no gene assigned.
- H+ [extracellular space] <=> H+ [periplasm]. Proton transport via diffusion (extracellular to periplasm), encoded by FJOH_RS03655 or FJOH_RS04340.
- Hypoxanthine [extracellular space] <=> Hypoxanthine [periplasm]. Hypoxanthine transport via diffusion (extracellular to periplasm), encoded by FJOH_RS03655 or FJOH_RS04340.
- L-Idonate [extracellular space] <=> L-Idonate [periplasm]. L-idonate transport via diffusion (extracellular to periplasm), no gene assigned.
- L-Isoleucine [extracellular space] <=> L-Isoleucine [periplasm]. L-isoleucine transport via diffusion (extracellular to periplasm), encoded by FJOH_RS03655 or FJOH_RS04340.
- Myo-Inositol [extracellular space] <=> Myo-Inositol [periplasm]. Inositol transport via diffusion (extracellular to periplasm), no gene assigned.
- Potassium [extracellular space] <=> Potassium [periplasm]. Potassium transport via diffusion (extracellular to periplasm), encoded by FJOH_RS03655 or FJOH_RS04340.
- L-alanine-D-glutamate [extracellular space] <=> L-alanine-D-glutamate [periplasm]. L-alanyl-D-glutamate transport via diffusion (extracellular to periplasm), no gene assigned.
- L-alanine-L-glutamate [extracellular space] <=> L-alanine-L-glutamate [periplasm]. L-alanyl-L-glutamate transport via diffusion (extracellular to periplasm), no gene assigned.
- L-Leucine [extracellular space] <=> L-Leucine [periplasm]. L-leucine transport via diffusion (extracellular to periplasm), encoded by FJOH_RS03655 or FJOH_RS04340.
- L-Lyxose [extracellular space] <=> L-Lyxose [periplasm]. L-Lyxose transport via diffusion (extracellular to periplasm), no gene assigned.
- Melibiose [extracellular space] <=> Melibiose [periplasm]. Melibiose transport via diffusion (extracellular to periplasm), no gene assigned.
- Methanol [extracellular space] <=> Methanol [periplasm]. Methanol transport via diffusion (extracellular to periplasm), encoded by FJOH_RS03655 or FJOH_RS04340.
- L-Methionine [extracellular space] <=> L-Methionine [periplasm]. L-methionine transport via diffusion (extracellular to periplasm), no gene assigned.
- Magnesium [extracellular space] <=> Magnesium [periplasm]. Magnesium (Mg+2) transport via diffusion (extracellular to periplasm), encoded by FJOH_RS03655 or FJOH_RS04340.
- Mn2+ [extracellular space] <=> Mn2+ [periplasm]. Manganese (Mn+2) transport via diffusion (extracellular to periplasm), encoded by FJOH_RS03655 or FJOH_RS04340.
- Nitrous oxide [extracellular space] <=> Nitrous oxide [periplasm]. Nitrious oxide transport via diffusion (extracellular to periplasm), no gene assigned.
- Sodium [extracellular space] <=> Sodium [periplasm]. Sodium transport via diffusion (extracellular to periplasm), encoded by FJOH_RS03655 or FJOH_RS04340.
- Ammonium [extracellular space] <=> Ammonium [periplasm]. Ammonia transport via diffusion (extracellular to periplasm), encoded by FJOH_RS03655 or FJOH_RS04340 (can also be spontaneous).
- Nickel [extracellular space] <=> Nickel [periplasm]. Nickel transport via diffusion (extracellular to periplasm), encoded by FJOH_RS03655 or FJOH_RS04340.
- NMN [extracellular space] <=> NMN [periplasm]. NMN transport via diffusion (extracellular to periplasm), no gene assigned.
- Nitrite [extracellular space] <=> Nitrite [periplasm]. Nitrite transport via diffusion (extracellular to periplasm), encoded by FJOH_RS03655 or FJOH_RS04340.
- Nitrate [extracellular space] <=> Nitrate [periplasm]. Nitrate transport via diffusion (extracellular to periplasm), encoded by FJOH_RS03655 or FJOH_RS04340.
- Oxaloacetate [extracellular space] <=> Oxaloacetate [periplasm]. Oxaloacetate transport via diffusion extracellular to periplasm (EC 5.3.2.2), no gene assigned.
- Octanoate (n-C8:0) [extracellular space] <=> Octanoate (n-C8:0) [periplasm]. Octanoate transport via diffusion (extracellular to periplasm), no gene assigned.
- Orotate [extracellular space] <=> Orotate [periplasm]. Orotate transport via diffusion (extracellular to periplasm), no gene assigned.
- L-Phenylalanine [extracellular space] <=> L-Phenylalanine [periplasm]. L-phenylalanine transport via diffusion (extracellular to periplasm), no gene assigned.
- Phosphate [extracellular space] <=> Phosphate [periplasm]. Phosphate transport via diffusion (extracellular to periplasm), encoded by FJOH_RS03655 or FJOH_RS04340.
- Propionate (n-C3:0) [extracellular space] <=> Propionate (n-C3:0) [periplasm]. Propionate transport via diffusion, encoded by FJOH_RS03655 or FJOH_RS04340.
- L-Prolinylglycine [extracellular space] <=> L-Prolinylglycine [periplasm]. L-Prolinylglycine transport via diffusion (extracellular to periplasm), no gene assigned.
- Pyruvate [extracellular space] <=> Pyruvate [periplasm]. Pyruvate transport via diffusion (extracellular to periplasm), encoded by FJOH_RS03655 or FJOH_RS04340.
- Raffinose [extracellular space] <=> Raffinose [periplasm]. Raffinose transport transport via diffusion extracellular to periplasm, encoded by FJOH_RS06065.
- L-Rhamnose [extracellular space] <=> L-Rhamnose [periplasm]. L-rhamnose transport via diffusion (extracellular to periplasm), no gene assigned.
- Shikimate [extracellular space] <=> Shikimate [periplasm]. Shikimate transport via diffusion (extracellular to periplasm), no gene assigned.
- Sulfite [extracellular space] <=> Sulfite [periplasm]. Sulfite transport via diffusion (extracellular to periplasm), encoded by FJOH_RS03655 or FJOH_RS04340.
- Sulfate [extracellular space] <=> Sulfate [periplasm]. Sulfate transport via diffusion (extracellular to periplasm), encoded by FJOH_RS03655 or FJOH_RS04340.
- Succinate [extracellular space] <=> Succinate [periplasm]. Succinate transport via diffusion (extracellular to periplasm), no gene assigned.
- D-tartrate [extracellular space] <=> D-tartrate [periplasm]. D-tartrate transport via diffusion (extracellular to periplasm), no gene assigned.
- Taurine [extracellular space] <=> Taurine [periplasm]. Taurine transport via diffusion (extracellular to periplasm), encoded by FJOH_RS03655 or FJOH_RS04340.
- Thymidine [extracellular space] <=> Thymidine [periplasm]. Thymidine transport via diffusion (extracellular to periplasm), no gene assigned.
- L-Tryptophan [extracellular space] <=> L-Tryptophan [periplasm]. L-tryptophan transport via diffusion (extracellular to periplasm), no gene assigned.
- L-Tyrosine [extracellular space] <=> L-Tyrosine [periplasm]. L-tyrosine transport via diffusion (extracellular to periplasm), no gene assigned.
- Urea [extracellular space] <=> Urea [periplasm]. Urea transport via diffusion (extracellular to periplasm), encoded by FJOH_RS24935.
- L-Valine [extracellular space] <=> L-Valine [periplasm]. L-valine transport via diffusion (extracellular to periplasm), encoded by FJOH_RS03655 or FJOH_RS04340.
- Xanthosine [extracellular space] <=> Xanthosine [periplasm]. Xanthosine transport via diffusion (extracellular to periplasm), no gene assigned.
- Zinc [extracellular space] <=> Zinc [periplasm]. Zinc (Zn+2) transport via diffusion (extracellular to periplasm), encoded by FJOH_RS03655 or FJOH_RS04340.

Genes: FJOH_RS03655, FJOH_RS04340, FJOH_RS06065, FJOH_RS08540, FJOH_RS17675, FJOH_RS24935